RNA polymerase - Burkholderia pyrrocinia
KEGG pathway bpyr03020
Organism: Burkholderia pyrrocinia (Prokaryotes > Bacteria > Betaproteobacteria > Burkholderia)
Derived from the reference map by orthology, which does not show that the pathway is active here.
Class: Genetic Information Processing > Transcription

Genes
- rpoB (ABD05_07360): DNA-directed RNA polymerase subunit beta [K03043; EC 2.7.7.6]
- ABD05_07365: DNA-directed RNA polymerase subunit beta' [K03046; EC 2.7.7.6]
- ABD05_07530: DNA-directed RNA polymerase subunit alpha [K03040; EC 2.7.7.6]
- ABD05_10570: DNA-directed RNA polymerase subunit omega [K03060; EC 2.7.7.6]
